Organism: Seongchinamella sediminis. Proteins placed by automatic annotation (unreviewed entries).

Sub-pathway: L-glutamate 5-semialdehyde from L-glutamate
Step 1 of 2: glutamate 5-kinase (EC 2.7.2.11). Genes: proB (DWB85_13405, A0A3L7DVZ9)
  L-glutamate + ATP = L-glutamyl 5-phosphate + ADP [RHEA:14877]
Step 2 of 2: glutamate-5-semialdehyde dehydrogenase (EC 1.2.1.41). Genes: proA (DWB85_13090, A0A3L7DZ25)
  L-glutamate 5-semialdehyde + phosphate + NADP(+) = L-glutamyl 5-phosphate + NADPH + H(+) [RHEA:19541]

Sub-pathway: L-proline from L-glutamate 5-semialdehyde
Step 1 of 1: pyrroline-5-carboxylate reductase (EC 1.5.1.2). Genes: proC (DWB85_15285, A0A3L7DTN7)
  L-proline + NAD(+) = (S)-1-pyrroline-5-carboxylate + NADH + 2 H(+) [RHEA:14105]
  L-proline + NADP(+) = (S)-1-pyrroline-5-carboxylate + NADPH + 2 H(+) [RHEA:14109]

Pathway: L-proline biosynthesis (amino-acid biosynthesis) in Seongchinamella sediminis.
